Organism: Helicobacter ailurogastricus. Proteins placed by automatic annotation (unreviewed entries).

Sub-pathway: dUMP from dCTP (dUTP route)
Step 1 of 2: dCTP deaminase (EC 3.5.4.13). Genes: dcd (HAL011_01930, A0A0K2X3Q1)
  dCTP + H2O + H(+) = dUTP + NH4(+) [RHEA:22680]
Step 2 of 2: dUTP diphosphatase (EC 3.6.1.23). Genes: dut (HAL011_15560, A0A0K2X928)
  dUTP + H2O = dUMP + diphosphate + H(+) [RHEA:10248]

Pathway: dUMP biosynthesis (pyrimidine metabolism) in Helicobacter ailurogastricus.
